N(7)-methylguanine-tRNA biosynthesis in Weissella viridescens

Class: tRNA modification. Proteins placed by automatic annotation (unreviewed entries).

Member: tRNA (guanine(46)-N(7))-methyltransferase (EC 2.1.1.33). Genes: trmB (IV50_GL000150, A0A0R2H5J2)
  guanosine(46) in tRNA + S-adenosyl-L-methionine = N(7)-methylguanosine(46) in tRNA + S-adenosyl-L-homocysteine [RHEA:42708]
